L-histidine degradation into L-glutamate in Fervidobacterium ngatamarikiense

Class: Amino-acid degradation. Proteins placed by automatic annotation (unreviewed entries).

Sub-pathway: N-formimidoyl-L-glutamate from L-histidine
Step 1 of 3: histidine ammonia-lyase (EC 4.3.1.3). Genes: JM64_04735 (A0A172T5L2)
  L-histidine = trans-urocanate + NH4(+) [RHEA:21232]
Step 2 of 3: urocanate hydratase (EC 4.2.1.49). Genes: hutU (JM64_06505, A0A172T3U5)
  4-imidazolone-5-propanoate = trans-urocanate + H2O [RHEA:13101]

Not placed at a step:
Other members. Genes: JM64_07940 (A0A172T4J5)
